Ligand: WNT1
Organism: Equus caballus

Receptors in cell-cell communication lists:
FZD1: listed by ConnectomeDB2025; inferred from the human pair; PMID 21752258
FZD10: listed by ConnectomeDB2025; inferred from the human pair; PMID 24599775
FZD2: listed by ConnectomeDB2025; inferred from the human pair; PMID 28733458
FZD3: listed by ConnectomeDB2025; inferred from the human pair; PMID 16116452
FZD4: listed by ConnectomeDB2025; inferred from the human pair; PMID 28733458
FZD5: listed by ConnectomeDB2025; inferred from the human pair; PMID 28733458
FZD6: listed by ConnectomeDB2025; inferred from the human pair; PMID 24873871
FZD7: listed by ConnectomeDB2025; inferred from the human pair; PMID 28733458
FZD8: listed by ConnectomeDB2025; inferred from the human pair; PMID 28733458
LRP5: listed by ConnectomeDB2025; inferred from the human pair; PMID 11336703, 33545636
LRP6: listed by ConnectomeDB2025; inferred from the human pair; PMID 11029007, 20713706, 33545636
ROR2: listed by ConnectomeDB2025; inferred from the human pair; PMID 15388793
RYK: listed by ConnectomeDB2025; inferred from the human pair; PMID 15454084, 16116452